Organism: Trichoderma gamsii. Proteins placed by automatic annotation (unreviewed entries).

Member: molybdopterin synthase sulfurtransferase (EC 2.8.1.11); molybdopterin-synthase adenylyltransferase (EC 2.7.7.80). Genes: uba4 (TGAM01_v204126, A0A2P4ZSB0)
  [molybdopterin-synthase sulfur-carrier protein]-C-terminal Gly-Gly-AMP + S-sulfanyl-L-cysteinyl-[cysteine desulfurase] + AH2 = [molybdopterin-synthase sulfur-carrier protein]-C-terminal-Gly-aminoethanethioate + L-cysteinyl-[cysteine desulfurase] + A + AMP + 2 H(+) [RHEA:48612]
  [molybdopterin-synthase sulfur-carrier protein]-C-terminal Gly-Gly + ATP + H(+) = [molybdopterin-synthase sulfur-carrier protein]-C-terminal Gly-Gly-AMP + diphosphate [RHEA:43616]
Other members. Genes: URM1 (TGAM01_v206995, A0A0W7VT88), TGAM01_v209854 (A0A2P4ZAE0), TGAM01_v206994 (A0A2P4ZI89), NCS2 (TGAM01_v205719, A0A2P4ZMC3), TGAM01_v204704 (A0A2P4ZPN2), TGAM01_v204442 (A0A2P4ZRN6), TGAM01_v201864 (A0A2P4ZZ93), NCS6 (TGAM01_v200991, A0A2P5A206)

Pathway: 5-methoxycarbonylmethyl-2-thiouridine-tRNA biosynthesis (trna modification) in Trichoderma gamsii.
